# Secondary Metabolites: Cysteine Biosynthesis from Serine (SMP0457418)

Organism: Mitsuokella multacida DSM 20544
Category: Metabolite Pathway / Metabolic
Propagated by homology from SMP0000993

## Summary
The pathway starts with a 3-phosphoglyceric acid interacting with an NAD driven D-3-phosphoglycerate dehydrogenase / α-ketoglutarate reductase resulting in an NADH, a hydrogen ion and a phosphohydroxypyruvic acid. This compound then interacts with an L-glutamic acid through a 3-phosphoserine aminotransferase / phosphohydroxythreonine aminotransferase resulting in a oxoglutaric acid and a DL-D-phosphoserine. The latter compound then interacts with a water molecule through a phosphoserine phosphatase resulting in a phosphate and an L-serine. The L-serine interacts with an acetyl-coa through a serine acetyltransferase resulting in a release of a Coenzyme A and a O-Acetylserine. The O-acetylserine then interacts with a hydrogen sulfide through a O-acetylserine sulfhydrylase A resulting in an acetic acid, a hydrogen ion and an L-cysteine

## Reactions among these elements
1. L-Serine + Acetyl-CoA => Coenzyme A + O-Acetylserine; catalyst: serine acetyltransferase, Serine acetyltransferase
2. O-Acetylserine + Hydrogen sulfide => Hydrogen Ion + Acetic acid + L-Cysteine; catalyst: cysteine synthase
3. O-Acetylserine => Hydrogen Ion + Acetic acid + L-Cysteine; catalyst: cysteine synthase
4. 3-Phosphoglyceric acid + NAD <=> Phosphohydroxypyruvic acid + NADH; catalyst: D-3-phosphoglycerate dehydrogenase

## Compounds and other labels in the diagram
2-Aminomalonate semialdehyde; 3-Phosphoglyceric acid; Acetic acid; Acetyl-CoA; Coenzyme A; DL-O-Phosphoserine; Hydrogen Ion; Hydrogen sulfide; L-Cysteine; L-Glutamic acid; L-Serine; NAD; NADH; NADP; NADPH; O-Acetylserine; Oxoglutaric acid; Phosphate; Phosphohydroxypyruvic acid; Water